EMBL GEMs Nocardia takedensis NBRC 100417: Transport, Outer Membrane
Organism: Nocardia takedensis NBRC 100417
15 reactions and 1 gene.
The model file names no subsystems; reactions are grouped by the subsystem or pathway that their identifiers have in BiGG, VMH, KEGG or MetaCyc, so a group may be only a fragment of its pathway.

1. Ketogluconate transport via diffusion  extracellular to periplasm
   2-Dehydro-D-gluconate [extracellular space] ⇌ 2-Dehydro-D-gluconate [periplasm]

2. 3-methylbutanoic acid transport via diffusion (extracellular to periplasm)
   3-Methylbutanoic acid [extracellular space] ⇌ 3-Methylbutanoic acid [periplasm]

3. 4-hydroxybenzaldehyde transport via diffusion (extracellular to periplasm)
   4-Hydroxybenzaldehyde [extracellular space] ⇌ 4-Hydroxybenzaldehyde [periplasm]

4. Arsenate transporter (extracellular to periplasm)
   Arsenate [extracellular space] ⇌ Arsenate [periplasm]

5. CHOLS LPAREN ex RPAREN
   Choline sulfate [extracellular space] ⇌ Choline sulfate [periplasm]

6. Deoxyadenosine transport via diffusion (extracellular to periplasm)
   Deoxyadenosine [extracellular space] ⇌ Deoxyadenosine [periplasm]

7. Deoxycytidine transport via diffusion (extracellular to periplasm)
   Deoxycytidine [extracellular space] ⇌ Deoxycytidine [periplasm]

8. Fatty acid (dodecanoate) transport via facilitated irreversible diffusion (extracellular to periplasm)
   Dodecanoate (n-C12:0) [extracellular space] → Dodecanoate (n-C12:0) [periplasm]

9. 4-hydroxyphenylacetate transport via diffusion (extracellular to periplasm)
   4-Hydroxyphenylacetate [extracellular space] ⇌ 4-Hydroxyphenylacetate [periplasm]
   Genes: WP_040706557.1

10. Inosine transport via diffusion (extracellular to periplasm)
   Inosine [extracellular space] ⇌ Inosine [periplasm]

11. Octadecenoate (n-C18:1) transport via facilitated irreversible diffusion (extracellular to periplasm)
   Octadecenoate (n-C18:1) [extracellular space] → Octadecenoate (n-C18:1) [periplasm]

12. Protoheme transport irreversible out via diffusion (periplasm to extracellular)
   Protoheme [periplasm] → Protoheme [extracellular space]

13. Tetradecanoate transport via facilitated irreversible diffusion (extracellular to periplasm)
   Tetradecanoate (n-C14:0) [extracellular space] → Tetradecanoate (n-C14:0) [periplasm]

14. Uridine transport via diffusion (extracellular to periplasm)
   Uridine [extracellular space] ⇌ Uridine [periplasm]

15. Vanillin transport via diffusion  extracellular to periplasm
   Vanillin [extracellular space] ⇌ Vanillin [periplasm]